Glycerophospholipid metabolism in Mizugakiibacter sediminis

Class: Membrane lipid metabolism. Proteins placed by automatic annotation (unreviewed entries).

Member: glycerol-3-phosphate dehydrogenase [NAD(P)(+)] (EC 1.1.1.94); glycerol-3-phosphate dehydrogenase (NAD(+)) (EC 1.1.1.8). Genes: gpsA (MBSD_n0088, A0A0K8QJD8)
  sn-glycerol 3-phosphate + NAD(+) = dihydroxyacetone phosphate + NADH + H(+) [RHEA:11092]
  sn-glycerol 3-phosphate + NADP(+) = dihydroxyacetone phosphate + NADPH + H(+) [RHEA:11096]
